Glycine, serine and threonine metabolism - Sphingosinicella wutangchuni LY54
KEGG pathway swu00260
Organism: Sphingosinicella wutangchuni LY54 (Prokaryotes > Bacteria > Alphaproteobacteria > Sphingomonas)
Derived from the reference map by orthology, which does not show that the pathway is active here.
Only part of this genome's gene assignments is listed here.
Class: Metabolism > Amino acid metabolism

Glycine cleavage system (module M00621, partly present)
(1) Glycine + Lipoylprotein => [Protein]-S8-aminomethyldihydrolipoyllysine + CO2. Reaction R03425.
(2) [Protein]-S8-aminomethyldihydrolipoyllysine + Tetrahydrofolate <=> Dihydrolipoylprotein + 5,10-Methylenetetrahydrofolate + Ammonia (R04125, EC 2.1.2.10). Catalysed by glycine cleavage system T protein (aminomethyltransferase): gcvT (SH591_02585).
(3) Dihydrolipoylprotein => Lipoylprotein. Dihydrolipoylprotein + NAD+ <=> Lipoylprotein + NADH + H+ (R03815, EC 1.8.1.4). Catalysed by dihydrolipoyl dehydrogenase: lpdA (SH591_10060), lpdA (SH591_10235).
(4) From the substrate of step 2: Glycine + Tetrahydrofolate => Ammonia + 5,10-Methylenetetrahydrofolate. Glycine + Tetrahydrofolate + NAD+ <=> 5,10-Methylenetetrahydrofolate + Ammonia + CO2 + NADH + H+ (R01221, EC 1.4.1.27). Catalysed by dihydrolipoyl dehydrogenase: lpdA; glycine cleavage system T protein (aminomethyltransferase): gcvT.

Further reactions
* Glycine => 5-Aminolevulinate. Succinyl-CoA + Glycine <=> 5-Aminolevulinate + CoA + CO2 (R00830, EC 2.3.1.37). Catalysed by 5-aminolevulinate synthase: hemA (SH591_16175).
* 2-Phospho-D-glycerate <=> 3-Phospho-D-glycerate (R01518, EC 5.4.2.11). Catalysed by 2,3-bisphosphoglycerate-dependent phosphoglycerate mutase: gpmA (SH591_11130).
